Organism: Corynebacterium heidelbergense. Proteins placed by automatic annotation (unreviewed entries).

Sub-pathway: 7,8-diaminononanoate from 8-amino-7-oxononanoate (SAM route)
Step 1 of 1: adenosylmethionine--8-amino-7-oxononanoate transaminase (EC 2.6.1.62). Genes: bioA (DLJ54_01570, A0A364V829)
  (8S)-8-amino-7-oxononanoate + S-adenosyl-L-methionine = S-adenosyl-4-methylsulfanyl-2-oxobutanoate + (7R,8S)-7,8-diammoniononanoate [RHEA:16861]

Sub-pathway: biotin from 7,8-diaminononanoate
Step 1 of 2: dethiobiotin synthase (EC 6.3.3.3). Genes: bioD (DLJ54_01565, A0A364V854)
  (7R,8S)-7,8-diammoniononanoate + CO2 + ATP = (4R,5S)-dethiobiotin + ADP + phosphate + 3 H(+) [RHEA:15805]
Step 2 of 2: biotin synthase (EC 2.8.1.6). Genes: bioB (DLJ54_06530, A0A364V588)
  (4R,5S)-dethiobiotin + (sulfur carrier)-SH + 2 reduced [2Fe-2S]-[ferredoxin] + 2 S-adenosyl-L-methionine = (sulfur carrier)-H + biotin + 2 5'-deoxyadenosine + 2 L-methionine + 2 oxidized [2Fe-2S]-[ferredoxin] [RHEA:22060]

Pathway: biotin biosynthesis (cofactor biosynthesis) in Corynebacterium heidelbergense.
